Coenzyme metabolism > biotin biosynthesis > bifunctional diaminopelargonic acid (DAPA) aminotransferase and dethiobiotin synthetase
Salvia bowleyana, MapMan bin assignment (PLAZA 5.0)

Identifier: 7.6.2
Parent bin: Coenzyme metabolism > biotin biosynthesis

Genes assigned to this bin (1):
- SalBow6G4076
